Nitrogen metabolism in Fusarium pseudocircinatum

Class: Energy metabolism. Proteins placed by automatic annotation (unreviewed entries).

Member: glutamate synthase (NADH) (EC 1.4.1.14). Genes: FPCIR_3112 (A0A8H5UV72)
  2 L-glutamate + NAD(+) = L-glutamine + 2-oxoglutarate + NADH + H(+) [RHEA:13753]
